Entner-Doudoroff pathway in Pseudoalteromonas luteoviolacea DSM 6061

Class: Carbohydrate metabolism. Proteins placed by automatic annotation (unreviewed entries).

Member: phosphogluconate dehydratase (EC 4.2.1.12). Genes: edd (N475_22080, A0A166V8Q3)
  6-phospho-D-gluconate = 2-dehydro-3-deoxy-6-phospho-D-gluconate + H2O [RHEA:17277]
